Amino acid metabolism > degradation > threonine > threonine aldolase
Oryza alta, MapMan bin assignment (PLAZA 5.0)

Identifier: 4.2.5.1
Parent bin: Amino acid metabolism > degradation > threonine

Genes assigned to this bin (2):
- GWHGAZTO080146
- GWHGAZTO030482
